Organism: Triticum dicoccoides
Source: MapMan bin assignment (PLAZA 5.0)

Subgroup 1 (18):
LOC119286731 LOC119290640 LOC119295007 LOC119324268 LOC119332163 LOC119339842 LOC119353197 LOC119358143 LOC119359574 LOC119361138 LOC119361140 LOC119362314 LOC119367897 TRIDC1BG066940 TRIDC2AG008160 TRIDC4AG016700 TRIDC5AG013730 TRIDC6AG028610

Regulatory protein (6):
- TRIDC1AG032630
- TRIDC1BG037980
- TRIDC6AG047520
- TRIDC6BG055500
- TRIDC7AG022080
- TRIDC7BG012450

MapMan bin: RNA processing > RNA 3'-end processing > mRNA polyadenylation > poly(A) RNA polymerase activity
Identifier: 16.3.1.1
Parent bin: RNA processing > RNA 3'-end processing > mRNA polyadenylation
Child terms with annotated genes: RNA processing > RNA 3'-end processing > mRNA polyadenylation > poly(A) RNA polymerase activity > poly(A) RNA polymerase (18); RNA processing > RNA 3'-end processing > mRNA polyadenylation > poly(A) RNA polymerase activity > poly(A) RNA polymerase regulatory protein (6)
